Nitrate reduction (assimilation) in Phytophthora ramorum

Class: Nitrogen metabolism. Proteins placed by automatic annotation (unreviewed entries).

Other members. Genes: Phyra76696 (H3GKC4)
